A KEGG organism pathway
Organism: Francisella noatunensis subsp. noatunensis (Prokaryotes > Bacteria > other Gammaproteobacteria > Francisella)
The steps and any description are KEGG's general ones. This genome's genes are matched to them by orthology.

## Reactions
3-Oxoadipyl-CoA => Succinyl-CoA + Acetyl-CoA. Succinyl-CoA + Acetyl-CoA <=> CoA + 3-Oxoadipyl-CoA (R00829, EC 2.3.1.16). Catalysed by acetyl-CoA acyltransferase: FSC774_06040.
3-Hydroxypimeloyl-CoA => 3-Oxopimeloyl-CoA. 3-Hydroxypimeloyl-CoA + NAD+ <=> 3-Oxopimeloyl-CoA + NADH + H+ (R05305, EC 1.1.1.35). Catalysed by 3-hydroxyacyl-CoA dehydrogenase: FSC774_06035.
3-Oxopimeloyl-CoA => Glutaryl-CoA. 3-Oxopimeloyl-CoA + CoA <=> Glutaryl-CoA + Acetyl-CoA (R05586, EC 2.3.1.16). Catalysed by acetyl-CoA acyltransferase: FSC774_06040.
Acetoacetyl-CoA => Acetyl-CoA. 2 Acetyl-CoA <=> CoA + Acetoacetyl-CoA (R00238, EC 2.3.1.16). Catalysed by acetyl-CoA acyltransferase: FSC774_06040.

This pathway is Benzoate degradation - Francisella noatunensis subsp. noatunensis.
KEGG pathway fnn00362
Class: Metabolism > Xenobiotics biodegradation and metabolism
